Organism: Ferrimonas balearica DSM 9799. Proteins placed by automatic annotation (unreviewed entries).

Member: molybdopterin synthase (EC 2.8.1.12). Genes: Fbal_3724 (E1SQE7)
  2 [molybdopterin-synthase sulfur-carrier protein]-C-terminal-Gly-aminoethanethioate + cyclic pyranopterin phosphate + H2O = molybdopterin + 2 [molybdopterin-synthase sulfur-carrier protein]-C-terminal Gly-Gly + 2 H(+) [RHEA:26333]
Member: molybdopterin adenylyltransferase (EC 2.7.7.75). Genes: Fbal_1325 (E1SLZ8)
  molybdopterin + ATP + H(+) = adenylyl-molybdopterin + diphosphate [RHEA:31331]
Member: molybdopterin molybdotransferase (EC 2.10.1.1). Genes: Fbal_3605 (E1SPI4), Fbal_3734 (E1SQZ7)
  adenylyl-molybdopterin + molybdate = Mo-molybdopterin + AMP + H(+) [RHEA:35047]
Member: GTP 3',8-cyclase (EC 4.1.99.22). Genes: moaA (Fbal_3606, E1SPI5), moaA (Fbal_3720, E1SQE3)
  GTP + AH2 + S-adenosyl-L-methionine = (8S)-3',8-cyclo-7,8-dihydroguanosine 5'-triphosphate + 5'-deoxyadenosine + L-methionine + A + H(+) [RHEA:49576]
Member: cyclic pyranopterin monophosphate synthase (EC 4.6.1.17). Genes: moaC (Fbal_3722, E1SQE5)
  (8S)-3',8-cyclo-7,8-dihydroguanosine 5'-triphosphate = cyclic pyranopterin phosphate + diphosphate [RHEA:49580]
Other members. Genes: Fbal_3721 (E1SQE4), Fbal_3723 (E1SQE6)

Pathway: molybdopterin biosynthesis (cofactor biosynthesis) in Ferrimonas balearica DSM 9799.
